Pentose phosphate pathway in Gemella bergeri ATCC 700627

Class: Carbohydrate degradation. Proteins placed by automatic annotation (unreviewed entries).

Sub-pathway: D-ribose 5-phosphate from D-ribulose 5-phosphate (non-oxidative stage)
Step 1 of 1: ribose-5-phosphate isomerase (EC 5.3.1.6). Genes: rpiA (HMPREF1983_01322, U2QJ87)
  aldehydo-D-ribose 5-phosphate = D-ribulose 5-phosphate [RHEA:14657]

Sub-pathway: D-glyceraldehyde 3-phosphate and beta-D-fructose 6-phosphate from D-ribose 5-phosphate and D-xylulose 5-phosphate (non-oxidative stage)
Step 2 of 3: transaldolase (EC 2.2.1.2). Genes: tal (HMPREF1983_00708, U2QQA2)
  D-sedoheptulose 7-phosphate + D-glyceraldehyde 3-phosphate = D-erythrose 4-phosphate + beta-D-fructose 6-phosphate [RHEA:17053]

Sub-pathway: D-ribulose 5-phosphate from D-glucose 6-phosphate (oxidative stage)
Step 1 of 3: glucose-6-phosphate dehydrogenase (NADP(+)) (EC 1.1.1.49); glucose-6-phosphate dehydrogenase [NAD(P)(+)] (EC 1.1.1.363). Genes: zwf (HMPREF1983_00098, U2QVK9)
  D-glucose 6-phosphate + NADP(+) = 6-phospho-D-glucono-1,5-lactone + NADPH + H(+) [RHEA:15841]
Step 3 of 3: phosphogluconate dehydrogenase (NADP(+)-dependent, decarboxylating) (EC 1.1.1.44). Genes: HMPREF1983_00097 (U2QCK0)
  6-phospho-D-gluconate + NADP(+) = D-ribulose 5-phosphate + CO2 + NADPH [RHEA:10116]
